# Biosynthesis of various plant secondary metabolites - Geoglobus ahangari
KEGG pathway gah00999
Organism: Geoglobus ahangari (Prokaryotes > Archaea > Methanobacteriota > Geoglobus)
Projected from a reference pathway through KEGG orthologs, so not all of it need apply to this organism.
Class: Metabolism > Biosynthesis of other secondary metabolites

[Reactions]
L-Methionine => S-Adenosyl-L-methionine. Orthophosphate + Diphosphate + S-Adenosyl-L-methionine <=> ATP + L-Methionine + H2O (R00177, EC 2.5.1.6). Catalysed by S-adenosylmethionine synthetase: GAH_01845.
3-Dehydroshikimate => 3,5-Dehydroshikimate. 3-Dehydroshikimate + NADP+ <=> 3,5-Dehydroshikimate + NADPH + H+ (R12885, EC 1.1.1.25). Catalysed by shikimate dehydrogenase: GAH_01435.
